# Caulobacter phage CcrBL9

Carbohydrate-active enzymes of this genome, by CAZy family (locus or protein name [GenBank protein]).
Taxonomy ID: 2283270
Lineage: Viruses; Duplodnaviria; Heunggongvirae; Uroviricota; Caudoviricetes; Caudoviricetes incertae sedis; Jeanschmidtviridae; Bertelyvirus; Bertelyvirus BL9
Glycoside Hydrolases (GH) in 1 proteins; GlycosylTransferases (GT) in 1 proteins

GH24 (1): CcrBL9_gp180 [AXQ69204.1]
GTnc (1): CcrBL9_gp179 [AXQ69203.1]